# Ribosome - Leishmania major
KEGG pathway lma03010
Organism: Leishmania major (Eukaryotes > Protists > Euglenozoa > Kinetoplasts)
The steps and any description are KEGG's general ones. This genome's genes are matched to them by orthology.
Class: Genetic Information Processing > Translation

Genes
  LMJF_35_3850: 30S Ribosomal protein S17-like protein [K02961]
  LMJF_32_0450: 40S ribosomal protein S2 [K02981]
  LMJF_19_0060: 40S ribosomal protein S2 [K02981]
  LMJF_15_0950: putative 40S ribosomal protein S3 [K02985]
  LMJF_33_0920: putative 40S ribosomal protein S3 [K02985]
  LMJF_35_0400: putative 40S ribosomal protein S3A [K02984]
  LMJF_35_0410: putative 40S ribosomal protein S3A [K02984]
  LMJF_35_0420: putative 40S ribosomal protein S3A [K02984]
  LMJF_13_1220: putative 40S ribosomal protein S4 [K02987]
  LMJF_13_1230: putative 40S ribosomal protein S4 [K02987]
  LMJF_11_0960: 40S ribosomal protein S5 [K02989]
  LMJF_11_0970: 40S ribosomal protein S5 [K02989]
  RPS6 (LMJF_21_1780): putative 40S ribosomal protein S6 [K02991]
  LMJF_35_2010: putative 40S ribosomal protein S6 [K02991]
  LMJF_01_0410: putative ribosomal protein S7 [K02993]
  LMJF_01_0420: putative ribosomal protein S7 [K02993]
  LMJF_24_2070: putative 40S ribosomal protein S8 [K02995]
  LMJF_24_2080: putative 40S ribosomal protein S8 [K02995]
  LMJF_07_0680: putative 40S ribosomal protein S9 [K02997]
  LMJF_36_1250: putative 40S ribosomal protein S9 [K02997]
  LMJF_36_0990: putative 40S ribosomal protein S10 [K02947]
  LMJF_36_0980: putative 40S ribosomal protein S10 [K02947]
  LMJF_20_1650: ribosomal protein S11 homolog [K02949]
  LMJF_21_1550: putative 40S ribosomal protein S11 [K02949]
  LMJF_13_0570: putative 40S ribosomal protein S12 [K02951]
  LMJF_19_0390: putative 40S ribosomal protein S13 [K02953]
  LMJF_33_3150: putative 40S ribosomal protein S13 [K02953]
  LMJF_30_3590: 40S ribosomal protein S14 [K02955]
  LMJF_28_0960: 40S ribosomal protein S14 [K02955]
  LMJF_22_0460: putative 40S ribosomal protein S15 [K02958]
  LMJF_22_0420: putative 40S ribosomal protein S15 [K02958]
  LMJF_11_1190: putative 40S ribosomal protein S15A [K02957]
  LMJF_29_1800: putative 40S ribosomal protein S15A [K02957]
  LMJF_26_0890: putative 40S ribosomal protein S16 [K02960]
  LMJF_26_0880: putative 40S ribosomal protein S16 [K02960]
  LMJF_28_2560: putative 40S ribosomal protein S17 [K02962]
  LMJF_28_2555: putative 40S ribosomal protein S17 [K02962]
  LMJF_36_0940: putative 40S ribosomal protein S18 [K02964]
  LMJF_36_0930: putative 40S ribosomal protein S18 [K02964]
  LMJF_34_2780: putative 40S ribosomal protein S19 protein [K02966]
  LMJF_29_2860: 40S ribosomal protein S19-like protein [K02966]
  LMJF_28_1030: putative ribosomal protein S20 [K02969]
  LMJF_28_1010: putative ribosomal protein S20 [K02969]
  LMJF_11_0780: putative 40S ribosomal protein S21 [K02971]
  LMJF_11_0760: putative 40S ribosomal protein S21 [K02971]
  LMJF_21_1060: putative 40S ribosomal protein S23 [K02973]
  LMJF_21_1070: putative 40S ribosomal protein S23 [K02973]
  S24E-2 (LMJF_36_2870): 40S ribosomal protein S24e [K02974]
  S24E-1 (LMJF_36_2860): 40S ribosomal protein S24e [K02974]
  S25 (LMJF_34_0440): ribosomal protein S25 [K02975]
  LMJF_25_1190: ribosomal protein S25 [K02975]
  LMJF_30_3200: putative ribosomal protein S26 [K02976]
  LMJF_28_0540: putative ribosomal protein S26 [K02976]
  LMJF_36_3750: putative 40S ribosomal protein S27-1 [K02978]
  LMJF_14_1270: putative ubiquitin/ribosomal protein S27a [K02977]
  LMJF_36_0600: putative ubiquitin/ribosomal protein S27a [K02977]
  S33-2 (LMJF_26_1640): putative 40S ribosomal protein S33 [K02979]
  S33-1 (LMJF_26_1630): putative 40S ribosomal protein S33 [K02979]
  LMJF_28_2205: putative ribosomal protein S29 [K02980]
  LMJF_28_2460: putative ribosomal protein S29 [K02980]
  LMJF_30_0690: putative 40S ribosomal protein S30 [K02983]
  LMJF_30_0680: putative 40S ribosomal protein S30 [K02983]
  LMJF_30_0670: putative 40S ribosomal protein S30 [K02983]
  LMJF_36_5120: putative 40S ribosomal protein SA [K02998]
  LMJF_36_5010: putative 40S ribosomal protein SA [K02998]
  LMJF_34_3680: 50S ribosomal protein L13-like protein [K02871]
  LMJF_14_0780: hypothetical protein [K02888]
  LMJF_25_0890: hypothetical protein [K02892]
  LMJF_25_1640: hypothetical protein [K02895]
  LMJF_34_2900: putative ribosomal protein L3 [K02925]
  LMJF_34_2890: putative ribosomal protein L3 [K02925]
  LMJF_34_2880: putative ribosomal protein L3 [K02925]
  LMJF_34_2870: putative ribosomal protein L3 [K02925]
  LMJF_32_3130: putative ribosomal protein L3 [K02925]
  LMJF_29_1070: putative ribosomal protein L1a [K02930]
  LMJF_29_1090: putative ribosomal protein L1a [K02930]
  LMJF_35_1880: putative 60S ribosomal protein L5 [K02932]
  LMJF_35_1890: putative 60S ribosomal protein L5 [K02932]
  LMJF_35_1900: putative 60S ribosomal protein L5 [K02932]
  LMJF_15_1000: putative 60S ribosomal protein L6 [K02934]
  LMJF_33_0720: putative 60S ribosomal protein L6 [K02934]
  LMJF_26_0170: putative 60S ribosomal protein L7 [K02937]
  LMJF_26_0180: putative 60S ribosomal protein L7 [K02937]
  LMJF_07_0510: putative 60S ribosomal protein L7a [K02936]
  LMJF_07_0500: putative 60S ribosomal protein L7a [K02936]
  LMJF_32_3900: putative 60S ribosomal protein L2 [K02938]
  LMJF_35_1430: putative 60S ribosomal protein L2 [K02938]
  LMJF_35_1440: putative 60S ribosomal protein L2 [K02938]
  LMJF_21_1050: putative 60S ribosomal protein L9 [K02940]
  LMJF_30_3340: putative 60S ribosomal protein L9 [K02940]
  LMJF_04_0950: putative 60S ribosomal protein L10 [K02866]
  LMJF_04_0750: putative 60S ribosomal protein L10 [K02866]
  LMJF_18_0620: putative 60S ribosomal protein L10a [K02865]
  RPL10a (LMJF_36_3760): putative 60S ribosomal protein L10a [K02865]
  RPL11 (LMJF_22_0030): 60S ribosomal protein L11 (L5, L16) [K02868]
  LMJF_04_0470: 60S ribosomal protein L11 (L5, L16) [K02868]
  LMJF_24_2210: putative 60S ribosomal protein L12 [K02870]
  LMJF_35_2190: putative 60S ribosomal protein L12 [K02870]
  LMJF_29_2460: putative 60S ribosomal protein L13 [K02873]
  LMJF_29_2470: putative 60S ribosomal protein L13 [K02873]
  LMJF_15_0200: putative 60S ribosomal protein L13a [K02872]
  LMJF_34_0860: putative 60S ribosomal protein L13a [K02872]
  LMJF_22_1520: putative 40S ribosomal protein L14 [K02875]
  LMJF_22_1560: putative 40S ribosomal protein L14 [K02875]
  LMJF_30_3650: putative ribosomal protein L15 [K02877]
  LMJF_35_1910: putative ribosomal protein L15 [K02877]
  LMJF_32_0430: putative 60S ribosomal protein L17 [K02880]
  LMJF_24_0040: putative 60S ribosomal protein L17 [K02880]
  LMJF_13_0560: putative 60S ribosomal protein L18 [K02883]
  RPL18 (LMJF_36_4510): putative 60S ribosomal protein L18 [K02883]
  LMJF_32_0880: putative 60S ribosomal protein L18a [K02882]
  LMJF_35_0600: putative 60S ribosomal protein L18a [K02882]
  LMJF_06_0410: putative 60S ribosomal protein L19 [K02885]
  LMJF_06_0415: putative 60S ribosomal protein L19 [K02885]
  LMJF_34_3650: putative 60S ribosomal protein L21 [K02889]
  LMJF_16_0460: putative 60S ribosomal protein L21 [K02889]
  LMJF_36_4420: putative 60S ribosomal protein L22 [K02891]
  LMJF_36_3270: putative 60S ribosomal protein L22 [K02891]
  LMJF_35_3790: putative 60S ribosomal protein L23 [K02894]
  LMJF_35_3800: putative 60S ribosomal protein L23 [K02894]
  LMJF_06_0580: putative 60S ribosomal protein L23a [K02893]
  LMJF_06_0570: putative 60S ribosomal protein L23a [K02893]
  LMJF_36_1100: putative ribosomal protein L24 [K02896]
  LMJF_11_0900: putative 60S ribosomal protein L24 [K02896]
  LMJF_36_1070: putative ribosomal protein L24 [K02896]
  LMJF_24_2050: putative 60S ribosomal protein L26 [K02898]
  LMJF_35_1670: putative 60S ribosomal protein L26 [K02898]
  LMJF_32_2690: putative ribosomal protein L27 [K02901]
  LMJF_32_2710: putative ribosomal protein L27 [K02901]
  LMJF_35_3760: putative 60S ribosomal protein L27A/L29 [K02900]
  LMJF_35_3780: putative 60S ribosomal protein L27A/L29 [K02900]
  LMJF_11_1110: putative 60S ribosomal protein L28 [K02903]
  LMJF_11_1130: putative 60S ribosomal protein L28 [K02903]
  LMJF_36_3390: putative ribosomal protein L29 [K02905]
  LMJF_36_3400: putative ribosomal protein L29 [K02905]
  LMJF_35_0240: 60S ribosomal protein L30 [K02908]
  LMJF_35_3280: putative 60S ribosomal subunit protein L31 [K02910]
  LMJF_35_3290: putative 60S ribosomal subunit protein L31 [K02910]
  RPL32 (LMJF_21_1720): 60S ribosomal protein L32 [K02912]
  LMJF_35_2050: 60S ribosomal protein L32 [K02912]
  LMJF_36_3740: putative 60S ribosomal protein L34 [K02915]
  LMJF_18_1400: putative 60S ribosomal protein L34 [K02915]
  LMJF_26_2340: putative 60S ribosomal protein L35 [K02918]
  LMJF_26_2330: putative 60S ribosomal protein L35 [K02918]
  LMJF_34_2470: putative ribosomal protein l35a [K02917]
  LMJF_10_0070: putative ribosomal protein l35a [K02917]
  LMJF_21_0730: putative 60S Ribosomal protein L36 [K02920]
  LMJF_35_1920: putative 60S Ribosomal protein L36 [K02920]
  LMJF_33_1955: 60S ribosomal protein L37 [K02922]
  LMJF_35_5100: 60S ribosomal protein L37 [K02922]
  LMJF_21_1820: putative 60S ribosomal protein L37a [K02921]
  LMJF_36_1925: 60S ribosomal protein L37a [K02921]
  LMJF_26_2220: putative ribosomal protein L38 [K02923]
  LMJF_03_0250: putative ribosomal protein L38 [K02923]
  LMJF_16_1170: putative 60S ribosomal protein L39 [K02924]
  LMJF_29_2370: putative 60S ribosomal protein L39 [K02924]
  LMJF_31_1900: ubiquitin-fusion protein [K02927]
  LMJF_31_2030: ubiquitin-fusion protein [K02927]
  LMJF_33_3230: putative 60S ribosomal protein L44 [K02929]
  LMJF_13_1670: putative 60S ribosomal protein L44 [K02929]
  LMJF_27_1380: putative 60S acidic ribosomal subunit protein [K02941]
  LMJF_27_1390: putative 60S acidic ribosomal subunit protein [K02941]
  LMJF_15_0370: putative 60S acidic ribosomal protein [K02942]
  LMJF_15_0380: putative 60S acidic ribosomal protein [K02942]
  LMJF_03_0430: putative 60S acidic ribosomal protein P2 [K02942]
  LMJF_03_0440: putative 60S acidic ribosomal protein P2 [K02942]
  LIP2 (LMJF_30_3730): putative 60S acidic ribosomal protein P2 [K02943]
  LIP1 (LMJF_30_3720): putative 60S acidic ribosomal protein P2 [K02943]
  LMJF_15_1203: 60S acidic ribosomal protein P2 [K02943]
  LMJF_15_1207: 60S acidic ribosomal protein P2 [K02943]
  LMJF27_rRNA_01: 18S ribosomal RNA (SSU) RNA [K01979]
  LMJF27_rRNA_03: 18S ribosomal RNA (SSU) RNA [K01979]
  LMJF27_rRNA_05: 18S ribosomal RNA (SSU) RNA [K01979]
  LMJF27_rRNA_04: 18S ribosomal RNA (SSU) RNA [K01979]
  LMJF27_rRNA_06: 18S ribosomal RNA (SSU) RNA [K01979]
  LMJF27_rRNA_02: 18S ribosomal RNA (SSU) RNA [K01979]
  LMJF11_5SRRNA_01: 5S(M5) ribosomal RNA [K01981]
  LMJF21_5SrRNA_01: term=5S ribosomal RNA (M5) [K01981]
  LMJF21_5SrRNA_02: term=5S(M5) ribosomal RNA [K01981]
  LMJF15_5SrRNA_01: 5S(M5) ribosomal RNA [K01981]
  LMJF11_5SRRNA_02: 5S(M5) ribosomal RNA [K01981]
  LMJF23_5SrRNA_01: 5S(MS) ribosomal RNA [K01981]
  LMJF09_5SrRNA_03: 5S(M5) ribosomal RNA [K01981]
  LMJF09_5SrRNA_01: 5S(M5) ribosomal RNA [K01981]
  LMJF05_5SrRNA_01: 5S(M5) ribosomal RNA [K01981]
  LMJF09_5SrRNA_02: 5S(M5) ribosomal RNA [K01981]
  LMJF11_5SRRNA_03: 5S(M5) ribosomal RNA [K01981]
  LMJF27_rRNA_07: 5.8S ribosomal RNA (M3) RNA [K01986]
  LMJF27_rRNA_11: 5.8S ribosomal RNA (M3) RNA [K01986]
  LMJF27_rRNA_08: 5.8S ribosomal RNA (M3) RNA [K01986]
  LMJF27_rRNA_12: 5.8S ribosomal RNA (M3) RNA [K01986]
  LMJF27_rRNA_09: 5.8S ribosomal RNA (M3) RNA [K01986]
  LMJF27_rRNA_10: 5.8S ribosomal RNA (M3) RNA [K01986]
